7-cyano-7-deazaguanine biosynthesis in Zestomonas carbonaria

Class: Purine metabolism. Proteins placed by automatic annotation (unreviewed entries).

Member: 6-carboxytetrahydropterin synthase (EC 4.1.2.50). Genes: queD (PSEWESI4_03697, A0A7U7ESG5)
  7,8-dihydroneopterin 3'-triphosphate + H2O = 6-carboxy-5,6,7,8-tetrahydropterin + triphosphate + acetaldehyde + 2 H(+) [RHEA:27966]
Member: 7-carboxy-7-deazaguanine synthase (EC 4.3.99.3). Genes: queE (PSEWESI4_01625, A0A7U7EMG1)
  6-carboxy-5,6,7,8-tetrahydropterin + H(+) = 7-carboxy-7-carbaguanine + NH4(+) [RHEA:27974]
Member: 7-cyano-7-deazaguanine synthase (EC 6.3.4.20). Genes: queC (PSEWESI4_01624, A0A7U7I9W4)
  7-carboxy-7-carbaguanine + NH4(+) + 2 ATP = 7-cyano-7-carbaguanine + 2 AMP + 2 diphosphate + 2 H(+) [RHEA:27982]
